Organism: Spiroplasma syrphidicola EA-1. Proteins placed by automatic annotation (unreviewed entries).

Sub-pathway: (S)-lactate from pyruvate
Step 1 of 1: L-lactate dehydrogenase (EC 1.1.1.27). Genes: ldh (SSYRP_v1c03870, R4UL48)
  (S)-lactate + NAD(+) = pyruvate + NADH + H(+) [RHEA:23444]

Pathway: pyruvate fermentation to lactate (fermentation) in Spiroplasma syrphidicola EA-1.
